Organism: Cucumis sativus

Inferred computationally, by protein orthology, from the curated rice pathway; names of forms and residue numbers follow that pathway's proteins.

Steps:

(1) Lipoxygenase
Reaction: LINA + O2 -> 13-HPOD
Location: cytosol
Where:
  LINA = linoleic acid
  13-HPOD = 13(S)-HPODE

These steps make up the pathway: Divinyl ether biosynthesis II (13-LOX)
Plant Reactome R-CSA-1119566; GO: ether biosynthetic process (GO:1901503)

Part of: Secondary metabolism